L-ascorbate biosynthesis VII (plants, D-galacturonate pathway)

Organism: Ananas comosus
Source: PineappleCyc enzyme list, placed on PMN pathways by enzyme name (computationally predicted pathway/genome database)

Identifier: PWY-8143
Pathway class: Ascorbate Biosynthesis
Expected taxonomic range: Viridiplantae
References: PMID 18460785, 9620799, 12954627, 14976233, 14466265, 13363799, 10517845, 12524550, 20691085, 21984649

Summary (from the reference record of this pathway):
General Background L-ascorbate (ascorbic acid, vitamin C) is a reducing agent and antioxidant biosynthesized by plants, eukaryotic algae, some bacteria and many, but not all vertebrates.L-ascorbate is an essential vitamin in the diet of humans, non-human primates and certain other vertebrates that cannot biosynthesize it. These species rely on mechanisms for efficient uptake and recycling of this vitamin (see pathway ascorbate recycling (cytosolic)). A deficiency of vitamin C leads to the disorder scurvy. L-ascorbate is used in the pharmaceutical industry for the production of vitamin supplements, cosmetics and therapeutic preparations. It is also used in the food, beverage and animal feed industries. Reviewed in [PMID 16516325, 17222174]. In photosynthesizing plants and eukaryotic algae L-ascorbate has roles in metabolism, electron transport, the cell cycle and responses to pathogens and abiotic stress. When coupled with its redox system, the ascorbate/glutathione cycle, L-ascorbate can effectively regulate cellular hydrogen peroxide levels (see pathway ascorbate glutathione cycle) [PMID 18460785]. Interestingly, Cyanobacteriota do not possess any of the known enzymes for ascorbate biosynthesis, and minimize photo-oxidative stress using alternative mechanisms, such as peroxiredoxins, catalases and glutathione peroxidases, suggesting that the use of ascorbate evolved after the endosymbiotic acquisition of a cyanobacterial ancestor by a non-photosynthetic eukaryote [PMID 23109712, 25768426]. Ascorbate Biosynthesis in Plants Four different pathways for the biosynthesis of L-ascorbate have been described in plants. • The first plant pathway was suggested in 1998 by Wheeler et al [PMID 9620799]. The pathway starts from GDP-α-D-mannose and proceeds via the key intermediates L-galactopyranose and L-galactono-1,4-lactone (see L-ascorbate biosynthesis I (L-galactose pathway)). • A second pathway, known as the L-gulose pathway, also starts with GDP-α-D-mannose. However, that pathway proceeds via the key intermediates L-gulopyranose and L-gulono-1,4-lactone [PMID 12954627] (see L-ascorbate biosynthesis II (plants, L-gulose pathway)). • A third pathway was described from Fragaria x ananassa (strawberry). In that pathway L-ascorbate is formed from L-galactono-1,4-lactone, as in the first pathway. However, the pathway starts from D-galacturonate, and proceeds via L-galactonate [PMID 13363799, 12524550]. Tracer and feeding studies have also shown conversion of 6-O-methyl-β-D-galacturonate to L-ascorbate. (see L-ascorbate biosynthesis VII (plants, D-galacturonate pathway)). • A fourth pathway suggested that myo-inositol can also be channeled towards the production of L-ascorbate via EC 1.13.99.1, based on the effect of overexpressing the AT4G26260 gene. According to that proposal, D-glucuronate is reduced to L-gulonate, which is converted to L-ascorbate via L-gulono-1,4-lactone [PMID 14976233] (see L-ascorbate biosynthesis VI (plants, myo-inositol pathway)). About This Pathway Back in 1953 Isherwood et al described conversion of 6-O-methyl-β-D-galacturonate to L-ascorbate in Arabidopsis thaliana [PMID 13036892, 13126085]. Radiotracer [PMID 14466265] and biochemical evidence [PMID 13363799] suggested the enzymatic reduction of derivatives of D-galacturonate to L-galactonate by plant extracts. A 1999 study that looked at the biosynthesis of L-ascorbate in Arabidopsis thaliana by incubation with a range of potential biosynthetic precursors, analogs, and inhibitors confirmed that administration of 6-O-methyl-β-D-galacturonate to cultured cells substantially increases their L-ascorbate content [PMID 10517845]. Additional evidence for the existence of this pathway came with the demonstration that overexpression of EC 1.1.1.365, from Fragaria x ananassa (strawberry) in Arabidopsis thaliana plants results in increased levels of L-ascorbate [PMID 12524550]. This pathway utilizes sugars provided by the breakdown of cell walls to form L-ascorbate. The degradation of pectin releases 6-O-methyl-β-D-galacturonate, which is converted into D-galacturonate by methyl esterase. This is supported by the observation that the high L-ascorbate content found in tomato introgression lines IL124 compared with the parental M82 seems to be due to a higher expression of a pectinesterase and two polygalacturonases [PMID 20691085]. This pathway seems to be active mainly during fruit ripening in some species. In tomato, L-ascorbate synthesis in immature green fruit is enhanced only by the supply of L-galactose, whereas in red ripened fruits by feeding with either L-galactose and D-galacturonate [PMID 21984649].

Reactions in order:
1. D-galactopyranuronate <=> aldehydo-D-galacturonate (RXN-14753; spontaneous)
2. aldehydo-D-galacturonate + NADPH + H+ => L-galactonate + NADP+ (EC 1.1.1.365; RXN-11151)
   no enzyme is linked to this step in the database
3. L-galactonate + H+ <=> L-galactono-1,4-lactone + H2O (EC 3.1.1; RXN-11152; location: cytosol, periplasm (sensu Gram-negative Bacteria))
   no enzyme is linked to this step in the database
4. 2 oxidized c-type cytochrome + L-galactono-1,4-lactone => L-ascorbate + 2 reduced c-type cytochrome + 3 H+ (EC 1.3.2.3; GALACTONOLACTONE-DEHYDROGENASE-RXN)
   enzyme: L-galactono-1,4-lactone dehydrogenase, encoded by Aco021119

Genes (1): Aco021119
